# beta-Lactam resistance - Pseudomonas protegens Pf-5
KEGG pathway pfl01501
Organism: Pseudomonas protegens Pf-5 (Prokaryotes > Bacteria > other Gammaproteobacteria > Pseudomonas)
Projected from a reference pathway through KEGG orthologs, so not all of it need apply to this organism.
Class: Human Diseases > Drug resistance: antimicrobial

The beta-lactam antibiotics are the most widely used group of antibiotics, which exert their effect by interfering with the structural crosslinking of peptidoglycans in bacterial cell walls. Over the past decades, a rapid increase in the number of beta-lactam-resistant clinical isolates is observed. Bacterial resistance to beta-lactam antibiotics can be achieved by any of the following strategies: producing inactivating enzymes called beta-lactamases, altering the beta-lactam targets of penicillin-binding proteins (PBPs), reducing transport of beta-lactams into the periplasmic space via changes in porins, and using the mechanisms for exclusion of beta-lactams by way of efflux pumps. Resistance may result from intrinsic properties of organisms, through gene mutations, and through plasmid- and transposon-specified genes.

Interactions and regulation (reference wiring, genes placed by orthology):
Key: -> activation, -| inhibition, => induced expression, =| repressed expression, --- binding, -+- dissociation, ..> indirect effect, -/- lost interaction, ... state change.
UDPMurNAc(oyl-L-Ala-D-gamma-Glu-L-Lys-D-Ala-D-Ala) -| ampR
ampR =| ampC
Colistin (INN)/Polymyxin B (INN) -> PFL_2638 [parS] (indirect effect)
PFL_2638 [parS] -> PFL_2637 [parR] (phosphorylation)
PFL_2637 [parR] =| oprD/PFL_4993 [oprD]
oprD/PFL_4993 [oprD] -> beta-Lactam antibiotics
beta-Lactam antibiotics -| mrcA; mrdA_1/mrdA_2; ftsI; the complex of emhB/acrB/PFL_3617 [acrB] + acrA/emhA/PFL_3616 [acrA] + fitE group (fitE, emhC, PFL_0537 [tolC], PFL_2945 [tolC], PFL_2142 [oprM])
beta-Lactam antibiotics -> PFL_1257 [ampG] (indirect effect)
PFL_1257 [ampG] -> nagZ (indirect effect)
nagZ -| ampR (indirect effect)
ampC -| beta-Lactam antibiotics

Genes:
oprD (PFL_4773): outer membrane porin OprD [K18093; EC 3.4.21.-]
PFL_4993: outer membrane porin, OprD family [K18093; EC 3.4.21.-]
PFL_1257: AmpG-like permease [K08218]
nagZ (PFL_1951): beta-L-N-acetylhexosaminidase [K01207; EC 3.2.1.52]
ampR (PFL_4053): transcriptional activator AmpR [K17850]
ampC (PFL_4054): beta-lactamase [K01467; EC 3.5.2.6]
PFL_2638: putative sensor protein RstB [K18072; EC 2.7.13.3]
PFL_2637: putative transcriptional regulatory protein RstA [K18073]
PFL_2087: release factor H-coupled RctB family protein [K18148]
acrA (PFL_3270): acriflavine resistance protein A [K03585]
emhA (PFL_1332): efflux transporter, membrane fusion protein subunit EmhA [K03585]
PFL_3616: efflux transporter, RND family, MFP subunit [K03585]
emhB (PFL_1331): efflux transporter, permease protein EmhB [K18138]
acrB (PFL_3271): acriflavine resistance protein B [K18138]
PFL_3617: RND transporter, HAE1 family [K18138]
emhC (PFL_1330): efflux transporter, outer membrane factor lipoprotein EmhC [K18139]
PFL_2142: efflux transporter, outer membrane factor lipoprotein, NodT family [K18139]
PFL_0537: type I secretion outer membrane protein, TolC family [K12340]
fitE (PFL_2984): type I secretion outer membrane protein FitE [K12340]
PFL_2945: outer membrane efflux protein [K12340]
mrcA (PFL_0444): penicillin-binding protein 1A [K05366; EC 2.4.99.28, 3.4.16.4]
mrdA_1 (PFL_4140): penicillin-binding protein 2 [K05515; EC 3.4.16.4]
mrdA_2 (PFL_5452): penicillin-binding protein 2 [K05515; EC 3.4.16.4]
ftsI (PFL_5067): peptidoglycan synthetase FtsI [K03587; EC 3.4.16.4]
